Dactylosporangium sp. CA-092794
===============================

Carbohydrate-active enzymes of this genome, by CAZy family (locus or protein name [GenBank protein]).
Taxonomy ID: 3239929
Lineage: cellular organisms; Bacteria; Bacillati; Actinomycetota; Actinomycetes; Micromonosporales; Micromonosporaceae; Dactylosporangium; unclassified Dactylosporangium
Glycoside Hydrolases (GH) in 224 proteins; GlycosylTransferases (GT) in 115 proteins; Polysaccharide Lyases (PL) in 2 proteins; Carbohydrate Esterases (CE) in 25 proteins; Auxiliary Activitys (AA) in 3 proteins; Carbohydrate-Binding Modules (CBM) in 184 proteins

GH1 (10): ACQPXD_26570 [XVT84588.1]; ACQPXD_36205 [XVT75788.1]; ACQPXD_44650 [XVT77396.1]; ACQPXD_26540 [XVT84582.1]; ACQPXD_46040 [XVT77654.1]; ACQPXD_17670 [XVT82860.1]; ACQPXD_41885 [XVT76870.1]; ACQPXD_08810 [XVT81201.1]; ACQPXD_28460 [XVT74325.1]; ACQPXD_31405 [XVT74886.1]
GH2 (7): ACQPXD_33010 [XVT75193.1]; ACQPXD_22105 [XVT83716.1]; ACQPXD_22130 [XVT83721.1]; ACQPXD_27235 [XVT84714.1]; ACQPXD_28995 [XVT74426.1]; ACQPXD_18630 [XVT83047.1]; ACQPXD_28895 [XVT74407.1]
GH2+CBM42 (1): ACQPXD_53130 [XVT78985.1]
GH3 (8): ACQPXD_32740 [XVT75141.1]; ACQPXD_10975 [XVT81591.1]; ACQPXD_19485 [XVT83212.1]; ACQPXD_20935 [XVT83490.1]; ACQPXD_21035 [XVT83508.1]; ACQPXD_52760 [XVT78921.1]; ACQPXD_46270 [XVT77699.1]; ACQPXD_06855 [XVT80852.1]
GH4 (2): ACQPXD_33180 [XVT75226.1]; ACQPXD_09805 [XVT81388.1]
GH5 (11): ACQPXD_46110 [XVT77668.1]; ACQPXD_10070 [XVT81436.1]; ACQPXD_54220 [XVT79185.1]; ACQPXD_46240 [XVT77694.1]; ACQPXD_36090 [XVT75765.1]; ACQPXD_24975 [XVT84275.1]; ACQPXD_23200 [XVT83928.1]; ACQPXD_37580 [XVT76058.1]; ACQPXD_08045 (fragment) [XVT81063.1]; ACQPXD_18540 [XVT83029.1]; ACQPXD_54415 [XVT79223.1]
GH5+CBM2 (1): ACQPXD_31280 [XVT74863.1]
GH9 (1): ACQPXD_32815 [XVT75156.1]
GH9+CBM3 (1): ACQPXD_03595 (fragment) [XVT80241.1]
GH10 (2): ACQPXD_19835 [XVT83279.1]; ACQPXD_25970 [XVT84470.1]
GH10+CBM2 (1): ACQPXD_32715 [XVT75136.1]
GH12+CBM2 (1): ACQPXD_16840 [XVT82699.1]
GH13 (12): ACQPXD_38800 (fragment) [XVT85196.1]; ACQPXD_09155 [XVT81267.1]; ACQPXD_33645 [XVT75305.1]; ACQPXD_47900 [XVT78016.1]; ACQPXD_25550 (TreS) [XVT84389.1]; ACQPXD_47890 [XVT78014.1]; ACQPXD_04170 [XVT80351.1]; ACQPXD_21760 [XVT83651.1]; ACQPXD_48030 [XVT78040.1]; ACQPXD_33370 (TreY) [XVT75257.1]; ACQPXD_33650 (TreS) [XVT75306.1]; ACQPXD_47920 (fragment) [XVT85120.1]
GH13+CBM20 (1): ACQPXD_27600 [XVT74165.1]
GH13+CBM41+CBM41+CBM41+CBM48+GH13 (1): ACQPXD_53840 (PulA) [XVT79113.1]
GH15 (4): ACQPXD_39615 [XVT76443.1]; ACQPXD_54010 [XVT79146.1]; ACQPXD_26475 [XVT84570.1]; ACQPXD_47465 (OtsB) [XVT77930.1]
GH16 (3): ACQPXD_19855 [XVT83283.1]; ACQPXD_34310 [XVT75420.1]; ACQPXD_05670 [XVT80630.1]
GH16+CBM13 (3): ACQPXD_19250 [XVT83167.1]; ACQPXD_54070 [XVT79158.1]; ACQPXD_20645 [XVT83437.1]
GH16+CBM13+CBM13 (1): ACQPXD_21230 [XVT83547.1]
GH18 (1): ACQPXD_03515 [XVT80227.1]
GH18+CBM13 (1): ACQPXD_55315 [XVT79393.1]
GH18+CBM16 (1): ACQPXD_44900 [XVT77439.1]
GH18+CBM5 (1): ACQPXD_03885 [XVT80298.1]
GH20 (2): ACQPXD_20810 [XVT83467.1]; ACQPXD_43670 [XVT77209.1]
GH20+CBM6+CBM6 (1): ACQPXD_35710 [XVT75689.1]
GH23 (1): ACQPXD_47785 [XVT77993.1]
GH23+GH19 (1): ACQPXD_15645 [XVT82473.1]
GH25 (2): ACQPXD_08680 [XVT81178.1]; ACQPXD_20675 [XVT83442.1]
GH25+CBM92+CBM92 (1): ACQPXD_55290 [XVT79388.1]
GH26 (4): ACQPXD_51435 [XVT78673.1]; ACQPXD_47540 [XVT77944.1]; ACQPXD_54210 [XVT79183.1]; ACQPXD_20150 [XVT83339.1]
GH26+CBM13 (2): ACQPXD_29420 [XVT74506.1]; ACQPXD_29465 [XVT74515.1]
GH27 (1): ACQPXD_19775 [XVT83269.1]
GH27+CBM51 (1): ACQPXD_43430 [XVT77163.1]
GH27+CBM51+CBM51 (1): ACQPXD_46335 [XVT77712.1]
GH30+CBM13 (2): ACQPXD_21780 [XVT83654.1]; ACQPXD_30720 [XVT74754.1]
GH30+CBM32 (1): ACQPXD_32420 [XVT75082.1]
GH30+CBM6 (1): ACQPXD_16880 [XVT84950.1]
GH31 (1): ACQPXD_26225 [XVT84521.1]
GH32+CBM66+CBM66 (1): ACQPXD_29145 [XVT74456.1]
GH35+CBM51 (1): ACQPXD_43435 [XVT77164.1]
GH36 (3): ACQPXD_21505 [XVT83602.1]; ACQPXD_19770 [XVT83268.1]; ACQPXD_21330 [XVT83567.1]
GH38 (3): ACQPXD_25250 [XVT84330.1]; ACQPXD_15580 [XVT82460.1]; ACQPXD_22150 [XVT84974.1]
GH39 (2): ACQPXD_42735 [XVT77030.1]; ACQPXD_26230 [XVT84522.1]
GH42 (1): ACQPXD_32490 [XVT75095.1]
GH43 (1): ACQPXD_27745 [XVT74192.1]
GH43+CBMnc+CBM32 (1): ACQPXD_23315 [XVT83949.1]
GH46 (1): ACQPXD_07000 [XVT84852.1]
GH51 (2): ACQPXD_05835 (fragment) [XVT80661.1]; ACQPXD_21160 [XVT83533.1]
GH54+CBM13+CBM13 (1): ACQPXD_09145 [XVT81265.1]
GH55 (1): ACQPXD_46665 [XVT77777.1]
GH59+CBM13 (2): ACQPXD_16335 [XVT82603.1]; ACQPXD_12200 [XVT81821.1]
GH63 (1): ACQPXD_54185 (GgH) [XVT79181.1]
GH64+CBM13 (2): ACQPXD_32515 [XVT75100.1]; ACQPXD_01915 [XVT79947.1]
GH64+CBM6 (1): ACQPXD_15685 [XVT82481.1]
GH65 (2): ACQPXD_37465 [XVT76035.1]; ACQPXD_49710 [XVT78359.1]
GH67 (1): ACQPXD_43845 [XVT77244.1]
GH73 (1): ACQPXD_47630 (GsmA) [XVT77962.1]
GH74+CBM2 (1): ACQPXD_32870 [XVT75167.1]
GH75+CBM13 (1): ACQPXD_21185 [XVT83538.1]
GH76 (1): ACQPXD_29040 [XVT74435.1]
GH77 (1): ACQPXD_33430 (MalQ) [XVT75269.1]
GH78 (1): ACQPXD_03830 [XVT80287.1]
GH81 (1): ACQPXD_18205 [XVT82965.1]
GH87 (1): ACQPXD_53900 [XVT79125.1]
GH87+CBM32 (1): ACQPXD_40150 [XVT76546.1]
GH87+CBM32+CBM32 (1): ACQPXD_16365 [XVT82609.1]
GH87+CBM6+CBM32 (1): ACQPXD_20715 [XVT83448.1]
GH88 (1): ACQPXD_41195 [XVT76737.1]
GH92 (2): ACQPXD_29825 [XVT85014.1]; ACQPXD_20815 [XVT83468.1]
GH92+CBM32+CBM32 (1): ACQPXD_29030 [XVT74433.1]
GH94 (1): ACQPXD_08820 [XVT81203.1]
GH105 (1): ACQPXD_28890 [XVT74406.1]
GH114 (3): ACQPXD_03290 [XVT80186.1]; ACQPXD_26530 [XVT84580.1]; ACQPXD_09775 [XVT84887.1]
GH116 (1): ACQPXD_33380 [XVT75259.1]
GH120+CBM32 (1): ACQPXD_18660 [XVT83053.1]
GH128 (1): ACQPXD_02155 [XVT79994.1]
GH130 (1): ACQPXD_00150 [XVT79626.1]
GH133 (2): ACQPXD_41110 [XVT76724.1]; ACQPXD_33360 [XVT75255.1]
GH135 (1): ACQPXD_03285 (fragment) [XVT80185.1]
GH142 (1): ACQPXD_38190 [XVT76170.1]
GH152 (1): ACQPXD_29000 [XVT74427.1]
GH166 (1): ACQPXD_30100 [XVT74639.1]
GH172+CBM38+CBM66 (1): ACQPXD_37740 [XVT76086.1]
GH176 (2): ACQPXD_07175 (fragment) [XVT80907.1]; ACQPXD_17420 [XVT82810.1]
GH184 (9): ACQPXD_26110 [XVT84498.1]; ACQPXD_10580 [XVT81527.1]; ACQPXD_02620 [XVT84795.1]; ACQPXD_47070 [XVT77854.1]; ACQPXD_47410 [XVT77919.1]; ACQPXD_54295 [XVT79199.1]; ACQPXD_48870 [XVT78195.1]; ACQPXD_46595 [XVT77764.1]; ACQPXD_55040 [XVT79341.1]
GH195+CBM32 (1): ACQPXD_39675 [XVT76455.1]
GH195+CBM92 (1): ACQPXD_26335 [XVT84543.1]
GHnc (8): ACQPXD_41115 [XVT76725.1]; ACQPXD_40035 [XVT76524.1]; ACQPXD_03320 [XVT80191.1]; ACQPXD_20950 [XVT83493.1]; ACQPXD_13000 [XVT81976.1]; ACQPXD_42200 [XVT76929.1]; ACQPXD_07400 [XVT80947.1]; ACQPXD_42125 [XVT76915.1]
GHnc+CBM13 (2): ACQPXD_40145 [XVT76545.1]; ACQPXD_15590 [XVT82462.1]
GHnc+CBM32 (1): ACQPXD_12880 [XVT81953.1]
GHnc+CBM5 (1): ACQPXD_06100 [XVT80710.1]
GHnc+GHnc+CBM13 (1): ACQPXD_15690 [XVT82482.1]
GT1 (12): ACQPXD_13535 [XVT82081.1]; ACQPXD_16360 [XVT82608.1]; ACQPXD_20000 [XVT83309.1]; ACQPXD_19310 [XVT83178.1]; ACQPXD_19305 [XVT83177.1]; ACQPXD_13330 (fragment) [XVT82041.1]; ACQPXD_25995 [XVT84475.1]; ACQPXD_19290 [XVT83174.1]; ACQPXD_19455 [XVT83206.1]; ACQPXD_19325 (fragment) [XVT83181.1]; ACQPXD_16960 [XVT82722.1]; ACQPXD_19270 [XVT83171.1]
GT2 (37): ACQPXD_34280 [XVT75414.1]; ACQPXD_34270 (fragment) [XVT75412.1]; ACQPXD_52440 [XVT78860.1]; ACQPXD_03765 [XVT80274.1]; ACQPXD_34000 [XVT75364.1]; ACQPXD_40940 [XVT76699.1]; ACQPXD_06685 [XVT80822.1]; ACQPXD_31190 [XVT74845.1]; ACQPXD_36940 [XVT75933.1]; ACQPXD_02085 [XVT79981.1]; ACQPXD_45280 [XVT77513.1]; ACQPXD_18280 [XVT82980.1]; ACQPXD_31220 [XVT74851.1]; ACQPXD_28045 [XVT74249.1]; ACQPXD_37220 [XVT75987.1]; ACQPXD_23205 [XVT83929.1]; ACQPXD_10045 [XVT81431.1]; ACQPXD_18260 [XVT82976.1]; ACQPXD_10455 [XVT81502.1]; ACQPXD_38430 [XVT76215.1]; ACQPXD_34275 [XVT75413.1]; ACQPXD_31185 [XVT74844.1]; ACQPXD_06655 [XVT80816.1]; ACQPXD_01970 [XVT79958.1]; ACQPXD_53735 [XVT79093.1]; ACQPXD_47735 [XVT77983.1]; ACQPXD_36955 [XVT75936.1]; ACQPXD_53655 [XVT85162.1]; ACQPXD_20145 [XVT83338.1]; ACQPXD_37205 [XVT75984.1]; ACQPXD_51515 [XVT78689.1]; ACQPXD_41175 [XVT76733.1]; ACQPXD_18305 [XVT82984.1]; ACQPXD_40770 [XVT76667.1]; ACQPXD_06715 [XVT80827.1]; ACQPXD_46760 [XVT85116.1]; ACQPXD_18300 [XVT82983.1]
GT2+GT2 (1): ACQPXD_47720 [XVT77980.1]
GT4 (36): ACQPXD_48700 [XVT78162.1]; ACQPXD_45560 [XVT85110.1]; ACQPXD_37200 [XVT75983.1]; ACQPXD_02015 [XVT79967.1]; ACQPXD_05785 [XVT80652.1]; ACQPXD_50130 [XVT78427.1]; ACQPXD_49515 [XVT78321.1]; ACQPXD_10950 [XVT81586.1]; ACQPXD_03070 (MshA) [XVT84808.1]; ACQPXD_46890 [XVT77821.1]; ACQPXD_33635 (GlgA) [XVT75303.1]; ACQPXD_48720 [XVT78166.1]; ACQPXD_11885 [XVT81763.1]; ACQPXD_33355 [XVT75254.1]; ACQPXD_06695 [XVT80824.1]; ACQPXD_11855 [XVT81757.1]; ACQPXD_20360 (fragment) [XVT83380.1]; ACQPXD_51005 [XVT78591.1]; ACQPXD_02030 [XVT79970.1]; ACQPXD_05790 [XVT80653.1]; ACQPXD_09985 [XVT81421.1]; ACQPXD_41105 [XVT76723.1]; ACQPXD_46410 [XVT77727.1]; ACQPXD_00145 [XVT79625.1]; ACQPXD_46620 [XVT77769.1]; ACQPXD_29830 [XVT74587.1]; ACQPXD_41745 [XVT76843.1]; ACQPXD_03275 (PelF) [XVT80183.1]; ACQPXD_37215 [XVT75986.1]; ACQPXD_10765 [XVT81556.1]; ACQPXD_09260 [XVT81288.1]; ACQPXD_05780 [XVT80651.1]; ACQPXD_55895 [XVT79498.1]; ACQPXD_17410 [XVT82808.1]; ACQPXD_50135 [XVT78428.1]; ACQPXD_26075 [XVT84491.1]
GT20 (3): ACQPXD_11355 (fragment) [XVT81661.1]; ACQPXD_13915 [XVT82152.1]; ACQPXD_47460 [XVT77929.1]
GT26 (3): ACQPXD_39695 [XVT85072.1]; ACQPXD_51505 [XVT78687.1]; ACQPXD_00285 [XVT85188.1]
GT28 (4): ACQPXD_45070 (MurG) [XVT77472.1]; ACQPXD_20390 (fragment) [XVT83386.1]; ACQPXD_18740 [XVT83069.1]; ACQPXD_23765 [XVT84035.1]
GT32 (1): ACQPXD_47730 [XVT77982.1]
GT35 (1): ACQPXD_33900 [XVT75345.1]
GT39 (1): ACQPXD_04010 [XVT80322.1]
GT51 (4): ACQPXD_02435 [XVT84788.1]; ACQPXD_56315 [XVT79577.1]; ACQPXD_10590 [XVT81529.1]; ACQPXD_41240 [XVT76746.1]
GT81 (1): ACQPXD_02275 [XVT84787.1]
GT87 (5): ACQPXD_39950 (fragment) [XVT76508.1]; ACQPXD_56310 [XVT79576.1]; ACQPXD_07940 [XVT81043.1]; ACQPXD_54490 [XVT79238.1]; ACQPXD_12295 [XVT81839.1]
GT108 (1): ACQPXD_38620 [XVT76251.1]
GT119 (2): ACQPXD_00315 [XVT85189.1]; ACQPXD_45075 [XVT77473.1]
GTnc (1): ACQPXD_38420 [XVT76213.1]
PL31 (1): ACQPXD_46750 [XVT77794.1]
CE1 (1): ACQPXD_45815 [XVT77612.1]
CE1+CBM2 (1): ACQPXD_32710 [XVT75135.1]
CE3 (3): ACQPXD_25700 [XVT84419.1]; ACQPXD_08985 [XVT81234.1]; ACQPXD_53250 [XVT79006.1]
CE3+CBM42 (1): ACQPXD_16050 [XVT82548.1]
CE4 (10): ACQPXD_27450 [XVT84756.1]; ACQPXD_18745 [XVT83070.1]; ACQPXD_55625 [XVT79445.1]; ACQPXD_20395 [XVT83387.1]; ACQPXD_31865 [XVT74976.1]; ACQPXD_43270 [XVT77132.1]; ACQPXD_18275 [XVT82979.1]; ACQPXD_24020 [XVT84086.1]; ACQPXD_16955 [XVT82721.1]; ACQPXD_36470 [XVT75840.1]
CE4+GT2 (2): ACQPXD_06995 [XVT80875.1]; ACQPXD_01560 [XVT79879.1]
CE5 (1): ACQPXD_46880 [XVT77819.1]
CE7 (1): ACQPXD_32525 [XVT75102.1]
CE9 (1): ACQPXD_02240 (NagA) [XVT80010.1]
CE14 (3): ACQPXD_04730 (MshB) (fragment) [XVT84828.1]; ACQPXD_51190 (McA) [XVT78626.1]; ACQPXD_51600 [XVT78705.1]
CEnc+CBM13 (1): ACQPXD_12195 [XVT81820.1]
AA10 (1): ACQPXD_13545 [XVT82083.1]
AA10+CBM12 (1): ACQPXD_07220 [XVT80916.1]
AA10+CBM2 (1): ACQPXD_31655 [XVT74936.1]
CBM2 (8): ACQPXD_39845 [XVT76488.1]; ACQPXD_13935 [XVT82156.1]; ACQPXD_50665 [XVT78527.1]; ACQPXD_41100 [XVT76722.1]; ACQPXD_03600 [XVT80242.1]; ACQPXD_40460 [XVT76607.1]; ACQPXD_52315 (fragment) [XVT78836.1]; ACQPXD_51390 [XVT78664.1]
CBM2+GH18 (2): ACQPXD_46645 [XVT77773.1]; ACQPXD_52900 [XVT78945.1]
CBM2+GH48 (1): ACQPXD_27790 [XVT74199.1]
CBM2+GH5 (2): ACQPXD_39545 [XVT76430.1]; ACQPXD_26035 [XVT84483.1]
CBM2+GH6 (1): ACQPXD_03750 [XVT80271.1]
CBM4+GH9 (1): ACQPXD_36050 [XVT75757.1]
CBM4+GH9+CBM2 (1): ACQPXD_52700 [XVT78909.1]
CBM5+CBM12+GH19 (2): ACQPXD_54075 [XVT79159.1]; ACQPXD_55295 [XVT79389.1]
CBM5+CBM5 (3): ACQPXD_43760 [XVT77227.1]; ACQPXD_43755 [XVT77226.1]; ACQPXD_53270 [XVT79010.1]
CBM6 (5): ACQPXD_26510 [XVT84576.1]; ACQPXD_52595 [XVT78888.1]; ACQPXD_30620 (fragment) [XVT74736.1]; ACQPXD_23160 (fragment) [XVT83921.1]; ACQPXD_25345 [XVT84349.1]
CBM6+CBM13 (2): ACQPXD_03300 [XVT80188.1]; ACQPXD_03305 [XVT84814.1]
CBM6+CBM32 (1): ACQPXD_30295 [XVT74675.1]
CBM6+CBM6 (1): ACQPXD_46980 [XVT77837.1]
CBM6+CBM91+CBM91 (1): ACQPXD_02185 [XVT80000.1]
CBM6+CBM92 (1): ACQPXD_53125 [XVT78984.1]
CBM12+GH18 (2): ACQPXD_51035 [XVT78597.1]; ACQPXD_52435 [XVT78859.1]
CBM13 (11): ACQPXD_10825 [XVT81568.1]; ACQPXD_09095 [XVT81255.1]; ACQPXD_15000 [XVT82356.1]; ACQPXD_17855 [XVT82897.1]; ACQPXD_23720 [XVT84027.1]; ACQPXD_53495 [XVT79055.1]; ACQPXD_14745 [XVT82310.1]; ACQPXD_33220 [XVT75233.1]; ACQPXD_47600 [XVT77956.1]; ACQPXD_46935 [XVT77830.1]; ACQPXD_31270 [XVT74861.1]
CBM13+CBM13 (1): ACQPXD_54565 [XVT79252.1]
CBM13+GH18 (1): ACQPXD_40605 [XVT76634.1]
CBM13+GH19 (1): ACQPXD_35795 [XVT75706.1]
CBM13+GH55 (1): ACQPXD_38485 [XVT85068.1]
CBM13+PL7 (1): ACQPXD_31070 [XVT74821.1]
CBM16 (1): ACQPXD_01765 [XVT79918.1]
CBM16+GH18 (2): ACQPXD_49725 [XVT78362.1]; ACQPXD_33200 [XVT75230.1]
CBM32 (8): ACQPXD_12960 [XVT81968.1]; ACQPXD_46630 [XVT85115.1]; ACQPXD_13100 [XVT81995.1]; ACQPXD_31275 [XVT74862.1]; ACQPXD_40850 [XVT76683.1]; ACQPXD_30290 [XVT74674.1]; ACQPXD_18850 [XVT83090.1]; ACQPXD_37630 [XVT76066.1]
CBM32+CBM32 (2): ACQPXD_13120 [XVT81999.1]; ACQPXD_16260 [XVT82589.1]
CBM32+CBM32+CBM32+CBM32+GH2 (1): ACQPXD_20705 [XVT83446.1]
CBM32+CBM32+CBM32+GH16 (1): ACQPXD_16845 [XVT82700.1]
CBM32+CBM32+CBM32+GH87 (2): ACQPXD_37665 [XVT76073.1]; ACQPXD_17370 [XVT82800.1]
CBM32+CBM32+GH16+GH158+CBM32 (1): ACQPXD_31400 [XVT74885.1]
CBM32+CBM32+GH3 (3): ACQPXD_43830 [XVT77241.1]; ACQPXD_21055 [XVT83512.1]; ACQPXD_38660 [XVT76259.1]
CBM32+CBM32+GH55 (1): ACQPXD_15545 [XVT82454.1]
CBM32+CBM32+GH64 (1): ACQPXD_31165 [XVT74840.1]
CBM32+GH46 (3): ACQPXD_30880 [XVT74784.1]; ACQPXD_43800 [XVT77235.1]; ACQPXD_30875 [XVT74783.1]
CBM32+GH55 (1): ACQPXD_21025 [XVT83506.1]
CBM32+GH95+CBM32 (1): ACQPXD_18665 [XVT83054.1]
CBM35 (7): ACQPXD_40155 [XVT76547.1]; ACQPXD_11170 [XVT81627.1]; ACQPXD_25340 [XVT84348.1]; ACQPXD_15700 [XVT82483.1]; ACQPXD_37635 [XVT76067.1]; ACQPXD_11175 [XVT81628.1]; ACQPXD_41215 [XVT76741.1]
CBM35+CBM13 (1): ACQPXD_09110 [XVT81258.1]
CBM35+CBM35+CBM35+GH87 (1): ACQPXD_21755 [XVT83650.1]
CBM35+CBM35+GH31 (1): ACQPXD_11520 [XVT81693.1]
CBM48+GH13 (4): ACQPXD_33365 (GlgX) [XVT75256.1]; ACQPXD_12995 (GlgX) [XVT81975.1]; ACQPXD_33375 (TreZ) [XVT75258.1]; ACQPXD_33660 (GlgB) [XVT75308.1]
CBM50 (3): ACQPXD_30925 [XVT74793.1]; ACQPXD_08215 [XVT81091.1]; ACQPXD_55100 [XVT85171.1]
CBM63 (2): ACQPXD_54035 [XVT79151.1]; ACQPXD_27585 [XVT74162.1]
CBM67+CBM67+GH78 (1): ACQPXD_52360 [XVT78844.1]
CBM85+GH10+CBM16+CBM22+CBM22 (1): ACQPXD_32105 [XVT75023.1]
CBM92 (1): ACQPXD_27665 [XVT74176.1]
CBM92+CBM92 (4): ACQPXD_54535 [XVT79246.1]; ACQPXD_03715 [XVT80264.1]; ACQPXD_00185 [XVT79632.1]; ACQPXD_03770 [XVT80275.1]
CBMnc (6): ACQPXD_41610 [XVT76818.1]; ACQPXD_11145 [XVT81622.1]; ACQPXD_02180 [XVT79999.1]; ACQPXD_24790 [XVT84239.1]; ACQPXD_45920 [XVT77632.1]; ACQPXD_26525 [XVT84579.1]
CBMnc+CBM92+CBM92 (2): ACQPXD_55470 [XVT79422.1]; ACQPXD_55465 [XVT85174.1]
CBMnc+CBMnc (1): ACQPXD_15720 [XVT82487.1]
CBMnc+GH92+CBMnc (1): ACQPXD_11785 [XVT81743.1]